EMBL GEMs Actinoplanes philippinensis DSM 43019: Xylan Metabolism
Organism: Actinoplanes philippinensis DSM 43019
6 reactions and 5 genes.
The model file names no subsystems; reactions are grouped by the subsystem or pathway that their identifiers have in BiGG, VMH, KEGG or MetaCyc, so a group may be only a fragment of its pathway.

- H2O + Xylan (4 backbone units, 1 glcur side chain) ⇌ D-Glucuronate + Xylotetraose in the cytosol. Alpha-glucuronidase, de-branching xylan, encoded by WP_093620992.1.
- 3 H2O + Xylotetraose ⇌ 4 D-Xylose in the cytosol. Exo-xylosidase, encoded by WP_093610159.1 or WP_093616458.1.
- 2 H2O + Xylotriose ⇌ 3 D-Xylose in the cytosol. Exo-xylosidase, encoded by WP_093610159.1 or WP_093616458.1.
- H2O + Xylobiose ⇌ 2 D-Xylose in the cytosol. Exo-xylosidase, encoded by WP_093610159.1 or WP_093616458.1.
- H2O + Xylan (12 backbone units, 3 glcur side chain) → Xylan (4 backbone units, 1 glcur side chain) + Xylan (8 backbone units, 2 glcur side chain) in the extracellular space. Xylanase (endo-acting) (extracellular), encoded by WP_093617805.1 or WP_093620108.1.
- H2O + Xylan (8 backbone units, 2 glcur side chain) → 2 Xylan (4 backbone units, 1 glcur side chain) in the extracellular space. Xylanase (endo-acting) (extracellular), encoded by WP_093617805.1 or WP_093620108.1.

Genes: WP_093620992.1, WP_093617805.1, WP_093620108.1, WP_093610159.1, WP_093616458.1